Threonine biosynthesis in Olleya Bg11-27

Genome GCF_002831645.1 (Bacteroidota); 2 of 3 orthologous groups present.

- ThrB, Homoserine kinase (COG0083; EC 2.7.1.39): CW732_RS11800 (WP_101018417.1, 311 aa)
- ThrC, Threonine synthase (COG0498; EC 4.2.3.1): CW732_RS11795 (WP_101018416.1, 431 aa)
Not found in this genome: SrkA (COG2334)
